MapMan bin: 19 > 3 > 2 > 2 > 3
Species: Solanum tuberosum
Database: MapMan bin assignment (Mercator4 v7, UniTato)
Identifier: 19.3.2.2.3
Parent bin: 19 > 3 > 2 > 2

Genes assigned to this bin (6):
Soltu.DM.06G030230 Sotub05g018840 Soltu.DM.06G006740 Soltu.DM.05G017800 Soltu.DM.11G004440 Soltu.DM.11G020610
